Valine, leucine and isoleucine biosynthesis in Methanosarcina horonobensis HB-1 = JCM 15518
Subsystem of KBase model GCF_000970285.1, a genome-scale metabolic model of Methanosarcina horonobensis HB-1 = JCM 15518. It holds 9 reactions and 8 genes.
The model file names no subsystems; reactions are grouped by the subsystem or pathway that their identifiers have in BiGG, VMH, KEGG or MetaCyc, so a group may be only a fragment of its pathway.

1. (S)-2-Aceto-2-hydroxybutanoate:NADP+ oxidoreductase (isomerizing), EC 1.1.1.86, 5.4.99.3
   2-Aceto-2-hydroxybutanoate <=> (R)-3-Hydroxy-3-methyl-2-oxopentanoate  (cytosol)
   Genes: ilvC [MSHOH_RS03990]

2. (R)-2,3-Dihydroxy-3-methylpentanoate:NADP+ oxidoreductase (isomerizing), EC 1.1.1.86
   NADP + 2,3-Dihydroxy-3-methylvalerate <=> NADPH + H+ + (R)-3-Hydroxy-3-methyl-2-oxopentanoate  (cytosol)
   Genes: ilvC [MSHOH_RS03990]

3. L-Valine:pyruvate aminotransferase, EC 2.6.1.66
   Pyruvate + L-Valine <=> L-Alanine + 3-Methyl-2-oxobutanoate  (cytosol)
   Genes: MSHOH_RS19110

4. acetyl-CoA:3-methyl-2-oxobutanoate C-acetyltransferase (thioester-hydrolysing, carboxymethyl-forming), EC 2.3.3.13, 4.1.3.12
   H2O + Acetyl-CoA + 3-Methyl-2-oxobutanoate => CoA + H+ + 2-Isopropylmalate  (cytosol)
   Genes: MSHOH_RS00170

5. 2-Isopropylmalate hydro-lyase, EC 4.2.1.33
   2-Isopropylmalate <=> H2O + 2-Isopropylmaleate  (cytosol)
   Genes: MSHOH_RS20900 or MSHOH_RS15820 or (MSHOH_RS20900 and MSHOH_RS15820)

6. 3-Isopropylmalate hydro-lyase, EC 4.2.1.33
   3-Isopropylmalate <=> H2O + 2-Isopropylmaleate  (cytosol)
   Genes: MSHOH_RS20900 or MSHOH_RS15820 or (MSHOH_RS20900 and MSHOH_RS15820)

7. 3-Isopropylmalate:NAD+ oxidoreductase, EC 1.1.1.85
   NAD + 3-Isopropylmalate <=> NADH + H+ + 2-isopropyl-3-oxosuccinate  (cytosol)
   Genes: MSHOH_RS20905 and MSHOH_RS02085

8. (R)-2,3-Dihydroxy-3-methylpentanoate hydro-lyase, EC 4.2.1.9
   2,3-Dihydroxy-3-methylvalerate => H2O + 3MOP  (cytosol)
   Genes: ilvD [MSHOH_RS06570]

9. (R)-2,3-Dihydroxy-3-methylbutanoate:NADP+ oxidoreductase (isomerizing), EC 1.1.1.86
   NADP + 2,3-Dihydroxy-isovalerate <=> NADPH + H+ + 2-Oxo-3-hydroxyisovalerate  (cytosol)
   Genes: ilvC [MSHOH_RS03990]

Genes: MSHOH_RS00170, ilvC, MSHOH_RS19110, MSHOH_RS20900, MSHOH_RS15820, MSHOH_RS20905, MSHOH_RS02085, ilvD